Organism: Arabidopsis thaliana
Source: MapMan bin assignment (PLAZA 5.0)

Genes assigned to this bin (2):
- AT1G77890 (DNA-directed RNA polymerase II protein)
- AT4G08540 (DNA-directed RNA polymerase II protein)

MapMan bin: Protein homeostasis > autophagy > nucleation complexes > complex-I component ATG14
Identifier: 19.3.2.5
Parent bin: Protein homeostasis > autophagy > nucleation complexes
